Organism: Fragaria vesca
Source: MapMan bin assignment (PLAZA 5.0)

Phosphoglycerate dehydrogenase (2):
FvH4_2g05310, FvH4_6g37460

Phosphoserine aminotransferase (1):
FvH4_1g10530

Phosphoserine phosphatase (1):
FvH4_5g13840

MapMan bin: Amino acid metabolism > biosynthesis > serine family > non-photorespiratory serine
Identifier: 4.1.4.1
Parent bin: Amino acid metabolism > biosynthesis > serine family
Child terms with annotated genes: Amino acid metabolism > biosynthesis > serine family > non-photorespiratory serine > phosphoglycerate dehydrogenase (2); Amino acid metabolism > biosynthesis > serine family > non-photorespiratory serine > phosphoserine aminotransferase (1); Amino acid metabolism > biosynthesis > serine family > non-photorespiratory serine > phosphoserine phosphatase (1)
